ABC transporters - Advenella kashmirensis
KEGG pathway aka02010
Organism: Advenella kashmirensis (Prokaryotes > Bacteria > Betaproteobacteria > Advenella)
Genes are placed on KEGG's reference pathway by orthology. The organism may not use every step.
Class: Environmental Information Processing > Membrane transport

The ATP-binding cassette (ABC) transporters form one of the largest known protein families, and are widespread in bacteria, archaea, and eukaryotes. They couple ATP hydrolysis to active transport of a wide variety of substrates such as ions, sugars, lipids, sterols, peptides, proteins, and drugs. The structure of a prokaryotic ABC transporter usually consists of three components; typically two integral membrane proteins each having six transmembrane segments, two peripheral proteins that bind and hydrolyze ATP, and a periplasmic (or lipoprotein) substrate-binding protein. Many of the genes for the three components form operons as in fact observed in many bacterial and archaeal genomes. On the other hand, in a typical eukaryotic ABC transporter, the membrane spanning protein and the ATP-binding protein are fused, forming a multi-domain protein with the membrane-spanning domain (MSD) and the nucleotide-binding domain (NBD).

Interactions and regulation (reference wiring, genes placed by orthology)
* Key: -> activation, -| inhibition, => induced expression, =| repressed expression, --- binding, -+- dissociation, ..> indirect effect, -/- lost interaction, ... state change.
* Sulfate/Thiosulfate is linked to the complex of TKWG_15250 [cysW] + TKWG_15245 [cysU] (relation type not given)
* Orthophosphate is linked to the complex of pstB + TKWG_08560 [pstC] + TKWG_08555 [pstS] (relation type not given)
* Nitrate/Nitrite/Cyanate is linked to TKWG_06020 [nrtA] (relation type not given)
* L-Lysine/L-Arginine/L-Ornithine is linked to the complex of TKWG_02505 [argT]/TKWG_17585 [argT] + TKWG_02510 [hisQ]/TKWG_05655 [hisQ] + TKWG_02515 [hisM]/TKWG_05660 [hisM] + TKWG_05665 [hisP] (relation type not given)
* L-Glutamine is linked to the complex of glnQ + glnP + glnH (relation type not given)
* Orthophosphoric monoester is linked to the complex of TKWG_03920 [phnC] + TKWG_03930 [phnE] + TKWG_03925 [phnD] (relation type not given)
* L-Histidine is linked to the complex of TKWG_05665 [hisP] + TKWG_02510 [hisQ]/TKWG_05655 [hisQ] + TKWG_02515 [hisM]/TKWG_05660 [hisM] + TKWG_05650 [hisJ] (relation type not given)
* Capsular polysaccharide is linked to the complex of TKWG_23410 [kpsM] + TKWG_23405 [kpsT] + TKWG_23420 [kpsE] (relation type not given)
* Lipopolysaccharide is linked to the complex of TKWG_04485 [wzt] + TKWG_04480 [wzm] (relation type not given)
* Taurine is linked to the complex of TKWG_22600 [tauB] + TKWG_21280 [tauC] + TKWG_21275 [tauA]/TKWG_22605 [tauA] (relation type not given)
* Alkanesulfonate is linked to the complex of TKWG_01150 [ssuB] group (TKWG_01150 [ssuB], TKWG_02605 [ssuB], TKWG_04105 [ssuB], TKWG_23950 [ssuB]) + TKWG_02600 [ssuC]/TKWG_04110 [ssuC]/TKWG_23960 [ssuC] + TKWG_01145 [ssuA] group (TKWG_01145 [ssuA], TKWG_02610 [ssuA], TKWG_04100 [ssuA], TKWG_23945 [ssuA]) (relation type not given)
* L-Glutamate/L-Aspartate is linked to the complex of TKWG_17405 [gltL]/TKWG_17535 [gltL] + TKWG_17395 [gltJ]/TKWG_17545 [gltJ] + TKWG_17400 [gltK]/TKWG_17540 [gltK] + TKWG_17390 [gltI]/TKWG_17555 [gltI] (relation type not given)
* Fe3+ is linked to the complex of TKWG_02470 [afuC] + TKWG_11360 [afuB] + TKWG_02450 [afuA]/TKWG_11365 [afuA] (relation type not given)
* Molybdate is linked to the complex of TKWG_17805 [modC] + TKWG_17815 [modB] + TKWG_01180 [modA]/TKWG_17820 [modA] (relation type not given)
* L-Amino acid is linked to the complex of TKWG_05865 [aapP] + TKWG_05845 [aapQ] + TKWG_05840 [aapJ]/TKWG_19120 [aapJ] (relation type not given)
* Lipoprotein is linked to the complex of TKWG_11210 [lolD] + TKWG_11200 [lolC_E_F] (relation type not given)
* Putrescine is linked to the complex of TKWG_15505 [potI] + TKWG_15530 [potF] + TKWG_15515 [potH] (relation type not given)
* L-Arginine/L-Ornithine is linked to the complex of TKWG_06940 [aotQ] + TKWG_06945 [aotM] + TKWG_06935 [aotJ] (relation type not given)
* Lipopolysaccharide is linked to the complex of TKWG_03575 [lptB] + TKWG_06235 [lptG] (relation type not given)
* Maltose/Maltodextrin is linked to TKWG_18015 [msmX]/TKWG_20500 [msmX] (relation type not given)
* Betaine/Choline/L-Proline is linked to the complex of TKWG_01625 [proV]/TKWG_19480 [proV] + TKWG_01630 [proW]/TKWG_19470 [proW] + TKWG_01635 [proX]/TKWG_01640 [proX]/TKWG_19470 [proW] (relation type not given)
* Galactose oligosaccharide/Cyclomaltodextrin/Maltodextrin is linked to TKWG_18015 [msmX]/TKWG_20500 [msmX] (relation type not given)
* L-Valine/L-Leucine/L-Isoleucine is linked to the complex of TKWG_01080 [livF] group (TKWG_01080 [livF], TKWG_07535 [livF], TKWG_09640 [livF], TKWG_10715 [livF], TKWG_11450 [livF], TKWG_12550 [livF], TKWG_18535 [livF], TKWG_24385 [livF], TKWG_24630 [livF]) + livG group (livG, TKWG_01075 [livG], TKWG_04530 [livG], TKWG_10720 [livG], TKWG_12555 [livG], TKWG_18530 [livG], TKWG_24390 [livG], TKWG_24640 [livG]) + livM group (livM, TKWG_01070 [livM], TKWG_04540 [livM], TKWG_07550 [livM], TKWG_12555 [livG], TKWG_18525 [livM], TKWG_24365 [livM], TKWG_24645 [livM]) + TKWG_01065 [livH] group (TKWG_01065 [livH], TKWG_04535 [livH], TKWG_07555 [livH], TKWG_09625 [livH], TKWG_11430 [livH], TKWG_12560 [livH], TKWG_18520 [livH], TKWG_24370 [livH], TKWG_24655 [livH]) + TKWG_01060 [livK] group (TKWG_01060 [livK], TKWG_04545 [livK], TKWG_07485 [livK], TKWG_07530 [livK], TKWG_07560 [livK], TKWG_08885 [livK], TKWG_09615 [livK], TKWG_10735 [livK], TKWG_11395 [livK], TKWG_12565 [livK], TKWG_14950 [livK], TKWG_18560 [livK], TKWG_24375 [livK], TKWG_24660 [livK], TKWG_24930 [livK]) (relation type not given)
* Melibiose/Raffinose/Isomaltotriose is linked to TKWG_18015 [msmX]/TKWG_20500 [msmX] (relation type not given)
* Mannitol/D-Sorbitol is linked to TKWG_18015 [msmX]/TKWG_20500 [msmX] (relation type not given)
* D-Methionine is linked to the complex of TKWG_24770 [metN] + TKWG_24765 [metI] + TKWG_24760 [metQ] (relation type not given)
* Urea is linked to the complex of TKWG_12820 [urtE] + TKWG_12810 [urtD]/TKWG_12815 [urtD] + TKWG_12805 [urtC] + TKWG_12795 [urtB] + TKWG_12790 [urtA] (relation type not given)
* Sucrose/Maltose/alpha,alpha-Trehalose is linked to TKWG_18015 [msmX]/TKWG_20500 [msmX] (relation type not given)
* Dipeptide/Heme/5-Aminolevulinate is linked to the complex of dppF + TKWG_08255 [dppD] + TKWG_08250 [dppC] (relation type not given)
* Dipeptide is linked to the complex of TKWG_01710 [dppC] + TKWG_01715 [dppB1] (relation type not given)
* Glutathione is linked to the complex of TKWG_03820 [gsiD] + TKWG_03815 [gsiC] + TKWG_03810 [gsiB] (relation type not given)
* Cellobiose is linked to TKWG_18015 [msmX]/TKWG_20500 [msmX] (relation type not given)
* alpha-1,5-L-Arabinobiose/alpha-1,5-L-Arabinotriose/alpha-1,5-L-Arabinotetraose is linked to TKWG_18015 [msmX]/TKWG_20500 [msmX] (relation type not given)
* Chitobiose is linked to TKWG_18015 [msmX]/TKWG_20500 [msmX] (relation type not given)
* Phospholipid is linked to the complex of TKWG_03100 [mlaF] + TKWG_03105 [mlaE] + TKWG_03130 [mlaC] + TKWG_03110 [mlaD] (relation type not given)
* Fe(III)hydroxamate is linked to the complex of TKWG_19135 [fhuD] + TKWG_19145 [fhuB] + TKWG_19125 [fhuC] (relation type not given)
* D-Glucose/D-Mannose is linked to TKWG_18015 [msmX]/TKWG_20500 [msmX] (relation type not given)
* Zinc cation is linked to the complex of TKWG_08680 [znuC] + TKWG_08685 [znuB] + TKWG_06990 [znuA]/TKWG_08670 [znuA] (relation type not given)
* AI-2/D-Ribose/D-Xylose is linked to TKWG_11870 [rbsA] (relation type not given)
* sn-Glycerol 3-phosphate is linked to the complex of ugpC + TKWG_11405 [ugpE] + TKWG_11410 [ugpA] (relation type not given)

Genes
* TKWG_01060: branched chain amino acid ABC transporter periplasmic ligand-binding protein [K01999]
* TKWG_01065: branched chain amino acid ABC transporter inner membrane protein [K01997]
* TKWG_01070: branched chain amino acid ABC transporter inner membrane protein [K01998]
* TKWG_01075: branched chain amino acid ABC transporter ATPase [K01995]
* TKWG_01080: branched chain amino acid ABC transporter ATPase [K01996]
* TKWG_01145: hypothetical protein [K15553]
* TKWG_01150: ABC transporter [K15555; EC 7.6.2.14]
* TKWG_01180: family 1 extracellular solute-binding protein [K02020]
* TKWG_01625: ABC transporter ATP-binding protein [K02000; EC 7.6.2.9]
* TKWG_01630: putative binding-protein-dependent transport protein [K02001]
* TKWG_01635: glycine betaine/choline/proline transport system substrate-binding protein [K02002]
* TKWG_01640: glycine betaine/choline/proline transport system substrate-binding protein [K02002]
* TKWG_01710: hypothetical protein [K16201]
* TKWG_01715: dipeptide ABC transporter permease [K16200]
* TKWG_02450: ferric iron ABC transporter iron-binding protein [K02012]
* TKWG_02470: Maltose/maltodextrin transport ATP-binding protein MalK [K02010; EC 7.2.2.7]
* TKWG_02505: Lysine-arginine-ornithine-binding periplasmic protein [K10013]
* TKWG_02510: polar amino acid ABC transporter inner membrane subunit [K10016]
* TKWG_02515: polar amino acid ABC transporter inner membrane subunit [K10015]
* TKWG_02600: binding-protein-dependent transport system inner membrane protein [K15554]
* TKWG_02605: ABC transporter-like protein [K15555; EC 7.6.2.14]
* TKWG_02610: family 3 extracellular solute-binding protein [K15553]
* TKWG_03100: ABC transporter ATP-binding protein [K02065]
* TKWG_03105: membrane protein [K02066]
* TKWG_03110: mce related protein [K02067]
* TKWG_03130: putative ABC transporter [K07323]
* TKWG_03575: ABC transporter [K06861; EC 7.5.2.5]
* TKWG_03810: dipeptide-binding ABC transporter [K13889]
* TKWG_03815: glutathione ABC transporter permease GsiC [K13890]
* TKWG_03820: glutathione ABC transporter permease GsiD [K13891]
* TKWG_03920: phosphonate/organophosphate ester transporter subunit [K02041; EC 7.3.2.2]
* TKWG_03925: phosphonate ABC transporter substrate-binding protein [K02044]
* TKWG_03930: phosphonate ABC transporter permease [K02042]
* TKWG_04100: hypothetical protein [K15553]
* TKWG_04105: ABC transporter [K15555; EC 7.6.2.14]
* TKWG_04110: binding-protein-dependent transporter inner membrane component family protein 56 [K15554]
* TKWG_04480: ABC-2 type transporter [K09690]
* TKWG_04485: ABC transporter-like protein [K09691; EC 7.5.2.14]
* TKWG_04530: ABC transporter [K01995]
* TKWG_04535: branched-chain amino acid transport system permease [K01997]
* TKWG_04540: branched-chain amino acid transport system permease [K01998]
* TKWG_04545: branched-chain amino acid transport system substrate-binding protein [K01999]
* TKWG_05650: cationic amino acid ABC transporter periplasmic binding protein [K10014]
* TKWG_05655: polar amino acid ABC transporter permease [K10016]
* TKWG_05660: histidine/lysine/arginine/ornithine ABC transporter permease HisM [K10015]
* TKWG_05665: ABC transporter-like protein [K10017; EC 7.4.2.1]
* TKWG_05830: cell division protein [K09811]
* TKWG_05835: cell division ATP-binding protein [K09812]
* TKWG_05840: L-amino acid ABC transporter substrate-binding protein [K09969]
* TKWG_05845: amino acid ABC transporter permease [K09970]
* TKWG_05865: amino acid ABC transporter ATP-binding protein [K09972; EC 7.4.2.1]
* glnH (TKWG_05975): glutamine ABC transporter periplasmic protein [K10036]
* glnP (TKWG_05980): glutamine ABC transporter permease protein [K10037]
* glnQ (TKWG_05985): glutamine ABC transporter ATP-binding protein [K10038; EC 7.4.2.1]
* TKWG_06020: nitrate transporter NrtA [K15576]
* TKWG_06235: hypothetical protein [K11720]
* TKWG_06935: Lysine-arginine-ornithine-binding periplasmic protein precursor [K10022]
* TKWG_06940: Histidine ABC transporter, permease HisQ [K10024]
* TKWG_06945: histidine ABC transporter permease HisM [K10023]
* TKWG_06990: Zinc ABC transporter, periplasmic-binding protein ZnuA [K09815]
* TKWG_07485: ABC transporter substrate-binding protein [K01999]
* TKWG_07530: ABC transporter substrate-binding protein [K01999]
* TKWG_07535: ABC transporter-like protein [K01996]
* TKWG_07550: ABC-type transporter, permease component [K01998]
* TKWG_07555: branched-chain amino acid ABC-type transport system [K01997]
* TKWG_07560: extracellular ligand-binding receptor [K01999]
* TKWG_08250: Dipeptide transport system permease DppC [K12370]
* TKWG_08255: ABC transporter ATP-binding protein [K12371]
* dppF (TKWG_08260): dipeptide transporter ATP-binding subunit [K12372]
* TKWG_08555: phosphate ABC transporter phosphate-binding protein PstS [K02040]
* TKWG_08560: phosphate ABC transporter permease [K02037]
* pstB (TKWG_08575): phosphate transporter ATP-binding protein [K02036; EC 7.3.2.1]
* TKWG_08670: hypothetical protein [K09815]
* TKWG_08680: cation ABC transporter ATP-binding protein [K09817; EC 7.2.2.20]
* TKWG_08685: ABC transporter in pyoverdin gene cluster, permease component [K09816]
* TKWG_08885: ABC-type branched-chain amino acid transporter, periplasmic component [K01999]
* TKWG_09615: receptor family ligand binding region family protein 10 [K01999]
* TKWG_09625: High-affinity branched-chain amino acid transport system permease LivH [K01997]
* TKWG_09640: branched-chain amino acid ABC transporter ATP-binding protein [K01996]
* TKWG_10715: branched-chain amino acid ABC transporter ATP-binding protein [K01996]
* TKWG_10720: branched-chain amino acid ABC transporter ATP-binding protein [K01995]
* TKWG_10735: branched-chain amino acid-binding protein [K01999]
* TKWG_11200: lipoprotein releasing system transmembrane protein [K09808]
* TKWG_11210: lipoprotein releasing system ATP-binding protein [K09810; EC 7.6.2.-]
* TKWG_11360: binding-protein-dependent transporter inner membrane component family protein 37 [K02011]
* TKWG_11365: iron binding protein [K02012]
* TKWG_11395: leucine ABC transporter subunit substrate-binding protein LivK [K01999]
* ugpC (TKWG_11400): glycerol-3-phosphate transporter ATP-binding subunit [K05816; EC 7.6.2.10]
* TKWG_11405: sn-glycerol-3-phosphate transport system permease [K05815]
* TKWG_11410: sn-glycerol-3-phosphate ABC transporter permease [K05814]
* TKWG_11430: High-affinity branched-chain amino acid transport system permease LivH [K01997]
* livM (TKWG_11440): leucine/isoleucine/valine transporter permease subunit [K01998]
* livG (TKWG_11445): leucine/isoleucine/valine transporter ATP-binding subunit [K01995]
* TKWG_11450: high-affinity branched-chain amino acid transport ATP-binding protein [K01996]
* TKWG_11870: ABC transporter [K10441; EC 7.5.2.7]
* TKWG_12550: high-affinity branched-chain amino acid transport ATP-binding protein BRAG 4 [K01996]
* TKWG_12555: branched-chain amino acid transport system protein [K01995, K01998]
* TKWG_12560: inner-membrane translocator [K01997]
* TKWG_12565: receptor family ligand binding region family protein 22 [K01999]
* TKWG_12790: aliphatic amidase expression-regulating protein AmiC [K11959]
* TKWG_12795: inner-membrane translocator [K11960]
* TKWG_12805: urea ABC transporter permease protein UrtC [K11961]
* TKWG_12810: urea ABC transporter ATP-binding protein UrtD [K11962]
* TKWG_12815: urea ABC transporter ATP-binding protein UrtD [K11962]
* TKWG_12820: urea ABC transporter ATP-binding protein UrtE [K11963]
* TKWG_14950: hypothetical protein [K01999]
* TKWG_15225: ABC transporter [K02471]
* TKWG_15240: thiosulfate-binding protein [K23163]
* TKWG_15245: sulfate ABC transporter permease [K02046]
* TKWG_15250: sulfate ABC transporter permease [K02047]
* TKWG_15505: Putrescine transport system permease PotI [K11074]
* TKWG_15515: Putrescine transport system permease PotH [K11075]
* TKWG_15530: putative polyamine transport protein [K11073]
* TKWG_16470: ABC transporter [K24821]
* TKWG_17390: amino acid ABC transporter substrate-binding protein [K10001]
* TKWG_17395: glutamate/aspartate transport system permease [K10003]
* TKWG_17400: polar amino acid ABC transporter, inner membrane subunit [K10002]
* TKWG_17405: glutamate and aspartate ABC transporter ATP-binding protein [K10004; EC 7.4.2.1]
* TKWG_17535: ABC transporter [K10004; EC 7.4.2.1]
* TKWG_17540: polar amino acid ABC transporter permease [K10002]
* TKWG_17545: polar amino acid ABC transporter inner membrane subunit [K10003]
* TKWG_17555: family 3 extracellular solute-binding protein [K10001]
* TKWG_17585: family 3 extracellular solute-binding protein [K10013]
* TKWG_17805: ABC transporter [K02017; EC 7.3.2.5]
* TKWG_17815: molybdate ABC transporter inner membrane subunit [K02018]
* TKWG_17820: molybdenum ABC transporter substrate binding protein precursor [K02020]
* TKWG_18015: sn-glycerol-3-phosphate import ATP-binding protein UgpC [K10112; EC 7.5.2.-]
* TKWG_18520: inner-membrane translocator [K01997]
* TKWG_18525: ABC transporter permease [K01998]
* TKWG_18530: ABC transporter [K01995]
* TKWG_18535: ABC transporter [K01996]
* TKWG_18560: extracellular ligand-binding receptor [K01999]
* TKWG_19120: amino acid-binding periplasmic protein [K09969]
* TKWG_19125: ferrichrome transport ATP-binding protein fhuC [K10829; EC 7.2.2.16]
* TKWG_19135: periplasmic binding protein [K23227]
* TKWG_19145: iron-hydroxamate transporter permease subunit [K23228]
* TKWG_19470: glycine betaine ABC transporter substrate-binding protein [K02001, K02002]
* TKWG_19480: ABC transporter ATP-binding protein [K02000; EC 7.6.2.9]
* TKWG_20500: sugar ABC transporter ATP-binding protein [K10112; EC 7.5.2.-]
* TKWG_21275: ABC transporter substrate-binding protein [K15551]
* TKWG_21280: taurine ABC transporter permease [K15552]
* TKWG_22600: ABC transporter-like protein [K10831; EC 7.6.2.7]
* TKWG_22605: taurine ABC transporter substrate-binding protein [K15551]
* glnH (TKWG_22610): glutamine ABC transporter periplasmic protein [K10036]
* TKWG_23405: polysaccharide ABC transporter ATP-binding protein [K09689; EC 7.6.2.12]
* TKWG_23410: permease of an ABC exporter involved in polysaccharide export [K09688]
* TKWG_23420: MPA2 family protein involved in capsular polysaccharide export [K10107]
* TKWG_23945: nitrate/sulfonate/bicarbonate ABC transporter periplasmic protein [K15553]
* TKWG_23950: nitrate/sulfonate/bicarbonate ABC transporter ATPase [K15555; EC 7.6.2.14]
* TKWG_23960: binding-protein-dependent transport systems inner membrane component [K15554]
* TKWG_24365: branched-chain amino acid transport permease [K01998]
* TKWG_24370: ABC transporter permease [K01997]
* TKWG_24375: ABC transporter substrate-binding protein [K01999]
* TKWG_24385: ABC transporter ATP-binding protein [K01996]
* TKWG_24390: branched chain ABC transporter ATP-binding protein [K01995]
* TKWG_24630: ABC transporter-like protein [K01996]
* TKWG_24640: monosaccharide-transporting ATPase [K01995]
* TKWG_24645: High-affinity branched-chain amino acid transport system permease protein livM [K01998]
* TKWG_24655: inner-membrane translocator [K01997]
* TKWG_24660: branched-chain amino acid ABC transporter substrate-binding protein [K01999]
* TKWG_24760: hypothetical protein [K02073]
* TKWG_24765: binding-protein-dependent transport system inner membrane protein [K02072]
* TKWG_24770: amino acid ABC transporter ATP-binding protein [K02071]
* TKWG_24930: ABC transporter substrate-binding protein [K01999]

Compounds on the reference map, across all species
Orthophosphate; L-Glutamate; D-Glucose; Heme; Manganese; Glycine; Zinc cation; L-Alanine; L-Lysine; L-Aspartate; Glutathione; Sulfate; L-Arginine; L-Glutamine; L-Serine; Copper; L-Ornithine; L-Phenylalanine; Urea; Nitrite; Sucrose; sn-Glycerol 3-phosphate; D-Fructose; Oligopeptide; Dipeptide; Choline; Glycerol; Biotin; D-Ribose; L-Leucine; Putrescine; L-Histidine; myo-Inositol; N-Acetyl-D-glucosamine; L-Proline; L-Amino acid; D-Mannose; Cobalt ion; D-Xylose; L-Valine; Cellobiose; L-Threonine; Maltose; Adenosine; Lactose; Nitrate; Taurine; Riboflavin; L-Arabinose; HCO3-; Nickel; Inosine; Uridine; Spermidine; Thiosulfate; Deoxyguanosine; D-Galacturonate; Lipopolysaccharide; Thiamine; Xylitol; Guanosine; Mannitol; L-Isoleucine; 5-Aminolevulinate; Pectate; Cytidine; Carnitine; L-Cystine; Raffinose; Erythritol; Deoxyuridine; Deoxyadenosine; Betaine; D-Sorbitol; D-Methionine; Phospholipid; Deoxycytidine; Choline sulfate; Cyclomaltodextrin; alpha,alpha-Trehalose; Orthophosphoric monoester; Hydroxyproline; Inositol 1-phosphate; 4-Trimethylammoniobutanoate; 4-Amino-5-hydroxymethyl-2-methylpyrimidine; Sodium cation; Cyanate; D-Allose; Phthalate; Xylobiose; Bacitracin; Chitobiose; Nopaline; D-Rhamnose; Xanthosine; Lipoprotein; Maltotriose; Maltodextrin; Oleandomycin; Isomaltotriose; Digalacturonate; 2-Aminoethylphosphonate; Galactose oligosaccharide; Methyl beta-D-galactoside; (E)-4-(Trimethylammonio)but-2-enoate; Octopine; Ciprofloxacin; Melibiose; Deoxyinosine; Vitamin B12; Fe(III)hydroxamate; Fe(III)dicitrate; Fe-enterobactin; Molybdate; Norfloxacin; Capsular polysaccharide; Lipo-oligosaccharide; Teichoic acid; Hemine; Sparfloxacin; Moxifloxacin; Polymyxin B; Colistin sulfate; Fe2+; Fe3+; Alkanesulfonate; Coelichelin; AI-2; Mannopine; Nickel(2+); N-Formyl-4-amino-5-aminomethyl-2-methylpyrimidine; alpha-1,5-L-Arabinobiose; alpha-1,5-L-Arabinotriose; alpha-1,5-L-Arabinotetraose; Aldotetraouronic acid; Tungstate; D-Galactofuranose; S-Methyl-L-cysteine; Maltotetraose
